Organism: Mus musculus (translated from human by orthology)

Regulation collected from pathway and interaction resources:
1. Binding partners, no direction known: App [HINT, InnateDB; PMID 21244100, 21832049]

Target: Or2w1b
Identifier: A0A140T8K7